Gravitropism under normal or artificial gravity environments

Organism: Vigna radiata
Source: Plant Reactome R-VRA-9826798; GO: gravitropism (GO:0009630)

Inferred computationally, by protein orthology, from the curated rice pathway; names of forms and residue numbers follow that pathway's proteins.

Part of: Responses to stimuli: abiotic stimuli and stresses
Child pathways:
- Regulation of seed germination and coleoptile growth under submergence and normal gravity environment
- Root gravitropism
- Shoot gravitropism: development, growth, and architecture of shoot in response to gravity

Members (sub-pathways included) (120): LOC106752427, LOC106752768, LOC106752882, LOC106753086, LOC106754125, LOC106754886, LOC106755507, LOC106755763, LOC106756088, LOC106756232, LOC106756347, LOC106756410, LOC106757100, LOC106757123, LOC106757210, LOC106757272, LOC106757701, LOC106757849, LOC106757937, LOC106757939, LOC106758022, LOC106758994, LOC106759033, LOC106759316, LOC106759330, LOC106759699, LOC106759776, LOC106760031, LOC106760800, LOC106761378, LOC106761448, LOC106761973, LOC106762054, LOC106762405, LOC106762406, LOC106762605, LOC106762857, LOC106762937, LOC106763010, LOC106763826, LOC106763827, LOC106764008, LOC106764181, LOC106764357, LOC106764383, LOC106764871, LOC106764873, LOC106765067, LOC106765074, LOC106765162, LOC106765261, LOC106765331, LOC106765721, LOC106766569, LOC106766770, LOC106766802, LOC106767349, LOC106767549, LOC106767676, LOC106767828, LOC106768062, LOC106768065, LOC106768666, LOC106768714, LOC106768747, LOC106769784, LOC106769840, LOC106770847, LOC106770865, LOC106770881, LOC106770964, LOC106771128, LOC106771165, LOC106771399, LOC106771838, LOC106771839, LOC106771896, LOC106771932, LOC106771950, LOC106771972, LOC106772025, LOC106772035, LOC106772287, LOC106772356, LOC106772565, LOC106774056, LOC106774320, LOC106774409, LOC106775087, LOC106775129, LOC106775696, LOC106775746, LOC106775777, LOC106775899, LOC106775916, LOC106775934, LOC106776230, LOC106776240, LOC106776261, LOC106777272, LOC106777399, LOC106777506, LOC106777710, LOC106777861, LOC106778024, LOC106778894, LOC106779093, LOC106779475, LOC106779491, LOC106779851, LOC106780166, LOC106780276, LOC106780356, Vradi04g04620, Vradi06g15090, Vradi07g27260, Vradi07g30930, Vradi08g21370, Vradi10g09200, sbeII
Oryza sativa Japonica Group genes: CPK13, CPK5, RBOHE, RBOHF